Pathway: Quorum sensing - Gluconobacter oxydans H24
KEGG pathway goh02024
Organism: Gluconobacter oxydans H24 (Prokaryotes > Bacteria > Alphaproteobacteria > Gluconobacter)
The steps and any description are KEGG's general ones. This genome's genes are matched to them by orthology.
Class: Cellular Processes > Cellular community - prokaryotes

Genes
B932_2815: phospholipase C, phosphocholine-specific [K01114; EC 3.1.4.3]
B932_2851: non-hemolytic phospholipase C [K01114; EC 3.1.4.3]
B932_2854: phosphoesterase [K01114; EC 3.1.4.3]
B932_0146: 2-dehydro-3-deoxyphosphooctonate aldolase [K01626; EC 2.5.1.54]
B932_2714: anthranilate synthase component I [K01657; EC 4.1.3.27]
B932_2713: anthranilate synthase component II [K01658; EC 4.1.3.27]
B932_0752: oligopeptide ABC transporter ATP-binding protein OppD [K02031]
B932_1134: oligopeptide transport ATP-binding protein OppD [K02031]
B932_1822: oligopeptide/dipeptide ABC transporter ATPase subunit [K02031]
B932_2876: peptide ABC transporter ATP-binding protein [K02031]
B932_3147: ABC transporter ATP-binding protein [K02031]
B932_0753: oligopeptide ABC transporter permease protein OppB [K02033]
B932_1126: ABC transporter permease [K02033]
B932_1820: ABC transporter permease [K02033]
B932_2874: peptide ABC transporter permease [K02033]
B932_3149: oligopeptide transporter permease protein OppB [K02033]
B932_0754: oligopeptide ABC transporter permease protein OppC [K02034]
B932_1127: peptide ABC transporter permease [K02034]
B932_1821: binding-protein-dependent transport system inner membrane protein [K02034]
B932_2875: peptide ABC transporter permease [K02034]
B932_3148: binding-protein-dependent transport systems inner membrane component [K02034]
B932_0198: ABC transporter dipeptide binding protein [K02035]
B932_1125: hypothetical protein [K02035]
B932_1128: hypothetical protein [K02035]
B932_1819: extracellular solute-binding protein [K02035]
B932_2873: peptide ABC transporter [K02035]
B932_3150: dipeptide transporter substrate-binding periplasmic protein [K02035]
B932_1652: ABC transporter ATP-binding protein [K02052]
B932_3118: ABC transporter-like protein [K02052]
B932_3805: ABC transporter-like protein [K02052]
B932_3120: spermidine/putrescine ABC transporter [K02053]
B932_3544: spermidine/putrescine ABC transporter [K02053]
B932_3119: ABC-type spermidine/putrescine transporter, permease I [K02054]
B932_3806: ABC-type spermidine/putrescine transporter, permease I [K02054]
B932_1651: ABC transporter substrate-binding protein [K02055]
B932_3117: hypothetical protein [K02055]
B932_3804: hypothetical protein [K02055]
B932_0355: SecA [K03070; EC 7.4.2.8]
B932_0804: preprotein translocase subunit SecE [K03073]
B932_2717: preprotein translocase subunit SecG [K03075]
B932_2023: preprotein translocase subunit SecY [K03076]
B932_2281: signal recognition particle protein [K03106; EC 3.6.5.4]
B932_1708: fused signal recognition particle receptor [K03110]
B932_0272: preprotein translocase subunit YajC [K03210]
B932_0243: YidC/Oxa1 family membrane protein insertase [K03217]
B932_1905: NrfA protein [K03666]
B932_1690: phenazine biosynthesis protein, PhzF family [K06998; EC 5.3.3.17]
B932_1374: Fur family transcriptional regulator, zinc uptake regulator [K09823]
B932_1183: bifunctional riboflavin biosynthesis protein RibD [K11752; EC 3.5.4.26, 1.1.1.193]
B932_0713: outer membrane protein [K18139]
B932_1508: outer membrane efflux lipoprotein [K18139]
B932_3002: Antibiotic efflux pump outer membrane protein ArpC [K18139]
B932_1775: conjugal transfer protein trbB [K20527; EC 7.4.2.8]
B932_3293: type II/IV secretion system protein [K20527; EC 7.4.2.8]
B932_1779: conjugal transfer ATPase TrbE [K20530; EC 7.4.2.8]
B932_3290: conjugal transfer ATPase TrbE [K20530; EC 7.4.2.8]
